Malonyl-CoA biosynthesis in Paludibaculum fermentans

Class: Lipid metabolism. Proteins placed by automatic annotation (unreviewed entries).

Sub-pathway: malonyl-CoA from acetyl-CoA
Step 1 of 1: biotin carboxylase (EC 6.3.4.14). Genes: accC (IRI77_01015, A0A7S7NSS7)
  N(6)-biotinyl-L-lysyl-[protein] + hydrogencarbonate + ATP = N(6)-carboxybiotinyl-L-lysyl-[protein] + ADP + phosphate + H(+) [RHEA:13501]
Step 1 of 1: acetyl-CoA carboxytransferase (EC 2.1.3.15). Genes: accA (IRI77_23730, A0A7S7NLG5), accD (IRI77_30195, A0A7S7NNS6)
  N(6)-carboxybiotinyl-L-lysyl-[protein] + acetyl-CoA = N(6)-biotinyl-L-lysyl-[protein] + malonyl-CoA [RHEA:54728]
